Clusters of the STRING functional association network
Organism: Idiomarina abyssalis

Mixed, incl. dTTP biosynthetic process, and AAA domain: SFT39275.1, tmk, SFT50021.1, deoD, thyA, SFT70480.1, tdk, SFT71832.1
Peptidoglycan binding, and Toxin biosynthetic process: SFT37070.1, truA, SFT37137.1, SFT37163.1, SFT37183.1
Mixed, incl. Peptidoglycan metabolic process, and Cell division site: SFT38080.1, lipA, lipB, SFT38125.1, SFT38138.1, rlpA, SFT38173.1, mrdB, mrdA, rlmH, rsfS, SFT38316.1, lnt, SFT38348.1, ybeY, SFT38379.1, miaB, SFT38413.1, nagZ, SFT50468.1, SFT56973.1, SFT58413.1, rpoH, SFT58445.1, ftsE, SFT58485.1, SFT58502.1, SFT61573.1, SFT61590.1, SFT61717.1, ftsZ, ftsA, ftsQ, ddl, murC, murG, ftsW, murD, mraY, murF, murE, ftsI, ftsL, rsmH, mraZ, murA, murB, SFT83059.1
Mixed, incl. Peptidoglycan metabolic process, and Cell division site: SFT38080.1, lipA, lipB, SFT38125.1, SFT38138.1, rlpA, SFT38173.1, mrdB, mrdA, rlmH, rsfS, SFT38316.1, lnt, SFT38348.1, ybeY, SFT38379.1, miaB, SFT38413.1, nagZ, SFT50468.1, SFT56973.1, SFT61573.1, SFT61590.1, SFT61717.1, ftsZ, ftsA, ftsQ, ddl, murC, murG, ftsW, murD, mraY, murF, murE, ftsI, ftsL, rsmH, mraZ, murA, murB, SFT83059.1
Peptidoglycan synthesis, and Cell division site: nagZ, SFT50468.1, SFT56973.1, SFT61573.1, SFT61590.1, SFT61717.1, ftsZ, ftsA, ftsQ, ddl, murC, murG, ftsW, murD, mraY, murF, murE, ftsI, ftsL, rsmH, mraZ, murA, murB, SFT83059.1
Peptidoglycan synthesis, and Cell division site: ftsZ, ftsA, ftsQ, ddl, murC, murG, ftsW, murD, mraY, murF, murE, ftsI, ftsL
Mur ligase family, glutamate ligase domain, and Vancomycin resistance: ddl, murC, murG, murD, mraY, murF, murE
Cell division site: ftsZ, ftsA, ftsQ, ftsW, ftsI, ftsL
Lysin motif, and Transglycosylase: nagZ, SFT50468.1, SFT56973.1, SFT61717.1, SFT83059.1
Mixed, incl. Protein lipoylation, and Serine-type D-Ala-D-Ala carboxypeptidase activity: SFT38080.1, lipA, lipB, SFT38125.1, SFT38138.1, rlpA, SFT38173.1, mrdB, mrdA, rlmH, rsfS, SFT38316.1, lnt, SFT38348.1, ybeY, SFT38379.1, miaB, SFT38413.1
Mixed, incl. Serine-type D-Ala-D-Ala carboxypeptidase activity, and Cell cycle protein: SFT38138.1, rlpA, SFT38173.1, mrdB, mrdA, rlmH, rsfS
Mixed, incl. GTP metabolic process, and Lipoprotein metabolic process: lnt, SFT38348.1, ybeY, SFT38379.1, miaB
Mixed, incl. Sigma-70 factor, region 1.2, and Methyltransferase small domain: SFT58413.1, rpoH, SFT58445.1, ftsE, SFT58485.1, SFT58502.1
Mixed, incl. tRNA threonylcarbamoyladenosine modification, and Potassium transport: SFT38788.1, SFT40585.1, serS, crcB, SFT45676.1, SFT45716.1, SFT45736.1, SFT45760.1, aat, bpt, SFT52352.1, SFT56987.1, SFT58119.1, SFT61867.1, SFT65180.1, SFT65194.1, fmt, SFT65242.1, smg, SFT65271.1, tsaC, SFT65559.1, SFT67909.1, tsaD
Mixed, incl. tRNA threonylcarbamoyladenosine modification, and Leucyltransferase activity: serS, crcB, SFT45676.1, SFT45716.1, SFT45736.1, SFT45760.1, aat, bpt, SFT52352.1, SFT56987.1, SFT61867.1, SFT65559.1, tsaD
Mixed, incl. Methyltransferase complex, and Helix_turn_helix ASNC type: serS, crcB, SFT45676.1, SFT45716.1, SFT45736.1, SFT61867.1
tRNA threonylcarbamoyladenosine modification, and Alanine metabolic process: SFT45760.1, SFT52352.1, SFT56987.1, SFT65559.1, tsaD
Mixed, incl. Potassium transport, and Horizontal gene transfer: SFT38788.1, SFT40585.1, SFT58119.1, SFT65180.1, SFT65194.1, fmt, SFT65242.1, smg, SFT65271.1, tsaC, SFT67909.1
Mixed, incl. NusB family, and Formyl transferase: SFT65194.1, fmt, smg, SFT65271.1, tsaC
Mixed, incl. Isoprenoid metabolic process, and Exodeoxyribonuclease VII complex: ispH, ispE, rpoS, SFT47234.1, SFT47260.1, pcm, surE, ispF, SFT47347.1, ftsB, SFT47385.1, dxr, xseB, SFT59792.1, dxs, SFT70534.1, SFT73476.1, ispG, xseA
Isoprenoid metabolic process: ispH, ispE, ispF, SFT47347.1, dxr, xseB, SFT59792.1, dxs, SFT70534.1, ispG, xseA
Isopentenyl diphosphate metabolic process: ispH, ispE, ispF, SFT47347.1, ispG
Mixed, incl. carboxyl-O-methyltransferase activity, and Pyrimidine ribonucleotide catabolic process: SFT47234.1, SFT47260.1, pcm, surE, ftsB
Mixed, incl. tRNA dihydrouridine synthesis, and Methyltransferase small domain: SFT73118.1, aroQ, prmA, dusB, SFT73213.1
Mixed, incl. Structural constituent of chromatin, and DNA topoisomerase type II (double strand cut, ATP-hydrolyzing) activity: SFT37410.1, SFT41661.1, SFT41673.1, ihfA, gyrA, ihfB, SFT43463.1, lapB, SFT43511.1, SFT48376.1, SFT49461.1, SFT49478.1, ligA, zipA, cysZ, SFT50902.1, SFT50913.1, csrA, dsbB, plsB, gpsA, SFT58341.1, SFT58373.1, SFT58395.1, SFT59250.1, SFT59266.1, SFT59276.1, SFT64126.1, gyrB, yacG, plsY, SFT79413.1, SFT79436.1, parE, parC, SFT79516.1, rraB
Mixed, incl. Structural constituent of chromatin, and Periplasm: SFT37410.1, SFT41661.1, SFT41673.1, ihfA, ihfB, SFT43463.1, lapB, SFT43511.1, SFT48376.1, SFT49461.1, SFT49478.1, ligA, zipA, cysZ, SFT50902.1, SFT50913.1, csrA, dsbB, SFT59250.1, SFT59266.1, SFT59276.1, SFT64126.1
Mixed, incl. Periplasm, and Cell septum assembly: SFT41661.1, SFT41673.1, SFT48376.1, ligA, zipA, cysZ, SFT50902.1, SFT50913.1, dsbB, SFT59250.1, SFT59266.1, SFT59276.1, SFT64126.1
Periplasm, and Cytochrome C assembly protein: SFT48376.1, SFT50902.1, SFT50913.1, dsbB, SFT64126.1
Mixed, incl. Cell septum assembly, and Sulfate transport: ligA, zipA, cysZ, SFT59250.1, SFT59266.1, SFT59276.1
Structural constituent of chromatin: SFT37410.1, ihfA, ihfB, SFT49478.1, csrA
Structural constituent of ribosome: rpsT, rpmI, rplT, rpmF, rplS, rpmG, rpmB, rpsU, rpmH, rpmA, rplU, rpmE
Mixed, incl. DNA topoisomerase type II (double strand cut, ATP-hydrolyzing) activity, and Phospholipid biosynthesis: gyrA, plsB, gpsA, SFT58341.1, SFT58373.1, SFT58395.1, gyrB, yacG, plsY, SFT79413.1, SFT79436.1, parE, parC, SFT79516.1, rraB
DNA topoisomerase type II (double strand cut, ATP-hydrolyzing) activity, and NAD catabolic process: SFT79413.1, SFT79436.1, parE, parC, rraB
Phospholipid biosynthesis, and Septum digestion after cytokinesis: plsB, gpsA, SFT58341.1, SFT58373.1, SFT58395.1, plsY, SFT79516.1
Structural constituent of ribosome: rpmI, rplT, rpmF, rplS, rpmA, rplU
Mixed, incl. Deoxyribonucleotide catabolic process, and TatD related DNase: SFT40180.1, SFT52157.1, SFT53121.1, prfC, deoB, deoA, SFT53183.1, SFT53201.1, SFT53221.1, SFT53259.1, SFT53272.1
Deoxyribonucleotide catabolic process, and Glycosyl transferase family, a/b domain: deoB, deoA, SFT53183.1, SFT53201.1, SFT53221.1
Mixed, incl. Glycerophospholipid metabolism, and NusB family: SFT45427.1, SFT48361.1, SFT59822.1, thiL, nusB, SFT59884.1, SFT59899.1, SFT59915.1, SFT59937.1, SFT60047.1, orn, rsgA, psd, SFT73426.1, SFT85855.1
Mixed, incl. NusB family, and Phosphatidic acid metabolic process: thiL, nusB, SFT59884.1, SFT59899.1, SFT59937.1
Mixed, incl. CDP-alcohol phosphatidyltransferase activity, and Glycerophosphoryl diester phosphodiesterase family: SFT45427.1, SFT59822.1, orn, rsgA, psd, SFT73426.1, SFT85855.1
